L-proline biosynthesis in Ascaris lumbricoides

Class: Amino-acid biosynthesis. Proteins placed by automatic annotation (unreviewed entries).

Sub-pathway: L-glutamate 5-semialdehyde from L-glutamate
Step 2 of 2: glutamate-5-semialdehyde dehydrogenase (EC 1.2.1.41); glutamate 5-kinase (EC 2.7.2.11). Genes: A0A0M3HPY5
  L-glutamate 5-semialdehyde + phosphate + NADP(+) = L-glutamyl 5-phosphate + NADPH + H(+) [RHEA:19541]
  L-glutamate + ATP = L-glutamyl 5-phosphate + ADP [RHEA:14877]

Sub-pathway: L-glutamate 5-semialdehyde from L-ornithine
Step 1 of 1: ornithine aminotransferase (EC 2.6.1.13). Genes: A0A0M3IGD1
  a 2-oxocarboxylate + L-ornithine = L-glutamate 5-semialdehyde + an L-alpha-amino acid [RHEA:13877]

Not placed at a step:
Other members. Genes: A0A0M3HN51, A0A0M3I9H7
